Pathway: Pantothenate and CoA biosynthesis - Sinomonas atrocyanea
KEGG pathway satk00770
Organism: Sinomonas atrocyanea (Prokaryotes > Bacteria > Actinomycetota > Sinomonas)
Projected from a reference pathway through KEGG orthologs, so not all of it need apply to this organism.
Class: Metabolism > Metabolism of cofactors and vitamins

[Pantothenate biosynthesis, valine/L-aspartate => pantothenate (module M00119, complete in this genome)]
1) L-Valine <=> 3-Methyl-2-oxobutanoic acid. L-Valine + 2-Oxoglutarate <=> 3-Methyl-2-oxobutanoic acid + L-Glutamate (R01214, EC 2.6.1.42). Catalysed by branched-chain amino acid aminotransferase: SA2016_2431, SA2016_3821.
2) 3-Methyl-2-oxobutanoic acid => 2-Dehydropantoate. 5,10-Methylenetetrahydrofolate + 3-Methyl-2-oxobutanoic acid + H2O <=> Tetrahydrofolate + 2-Dehydropantoate (R01226, EC 2.1.2.11). Catalysed by 3-methyl-2-oxobutanoate hydroxymethyltransferase: SA2016_1831.
3) 2-Dehydropantoate <=> (R)-Pantoate. (R)-Pantoate + NADP+ <=> 2-Dehydropantoate + NADPH + H+ (R02472, EC 1.1.1.169). Catalysed by 2-dehydropantoate 2-reductase: SA2016_2220, SA2016_3130.
4) New starting compound: L-Aspartate => beta-Alanine. L-Aspartate <=> beta-Alanine + CO2 (R00489, EC 4.1.1.11). Catalysed by aspartate 1-decarboxylase: SA2016_3537.
5) (R)-Pantoate + beta-Alanine => Pantothenate. ATP + (R)-Pantoate + beta-Alanine <=> AMP + Diphosphate + Pantothenate (R02473, EC 6.3.2.1). Catalysed by pantoate--beta-alanine ligase: SA2016_0278.

[Coenzyme A biosynthesis, pantothenate => CoA (module M00120, complete in this genome)]
1) Pantothenate => D-4'-Phosphopantothenate. ATP + Pantothenate <=> ADP + D-4'-Phosphopantothenate (R03018, EC 2.7.1.33). Catalysed by type I pantothenate kinase: SA2016_2950.
2) D-4'-Phosphopantothenate => (R)-4'-Phosphopantothenoyl-L-cysteine. CTP + D-4'-Phosphopantothenate + L-Cysteine <=> CMP + Diphosphate + (R)-4'-Phosphopantothenoyl-L-cysteine (R04231, EC 6.3.2.5). Catalysed by phosphopantothenoylcysteine decarboxylase / phosphopantothenate---cysteine ligase: SA2016_2137.
3) (R)-4'-Phosphopantothenoyl-L-cysteine => Pantetheine 4'-phosphate. (R)-4'-Phosphopantothenoyl-L-cysteine <=> Pantetheine 4'-phosphate + CO2 (R03269, EC 4.1.1.36). Catalysed by phosphopantothenoylcysteine decarboxylase / phosphopantothenate---cysteine ligase: SA2016_2137.
4) Pantetheine 4'-phosphate <=> Dephospho-CoA. ATP + Pantetheine 4'-phosphate <=> Diphosphate + Dephospho-CoA (R03035, EC 2.7.7.3). Catalysed by pantetheine-phosphate adenylyltransferase: SA2016_2409.
5) Dephospho-CoA => CoA. ATP + Dephospho-CoA <=> ADP + CoA (R00130, EC 2.7.1.24). Catalysed by dephospho-CoA kinase: SA2016_1942.

[Further reactions]
- 3-Aminopropanal => beta-Alanine. 3-Aminopropanal + NAD+ + H2O <=> beta-Alanine + NADH + H+ (R00904, EC 1.2.1.3). Catalysed by aldehyde dehydrogenase (NAD+): SA2016_3865.
- CoA + Apo-[acyl-carrier protein] => Acyl-carrier protein + Adenosine 3',5'-bisphosphate. CoA + Apo-[acyl-carrier protein] <=> Adenosine 3',5'-bisphosphate + Acyl-carrier protein (R01625, EC 2.7.8.7, 2.7.8.-). Catalysed by holo-[acyl-carrier protein] synthase: SA2016_2939; 4'-phosphopantetheinyl transferase: SA2016_1718.
- Pyruvate => (S)-2-Acetolactate. (S)-2-Acetolactate + CO2 <=> 2 Pyruvate (R00226, EC 2.2.1.6). Catalysed by acetolactate synthase I/II/III large subunit: SA2016_0648, SA2016_1173, SA2016_2440; acetolactate synthase I/III small subunit: SA2016_2439.
- (S)-2-Acetolactate => (R)-2,3-Dihydroxy-3-methylbutanoate. (R)-2,3-Dihydroxy-3-methylbutanoate + NADP+ <=> (S)-2-Acetolactate + NADPH + H+ (R04439, EC 1.1.1.86). Catalysed by ketol-acid reductoisomerase: SA2016_2438.
- (R)-2,3-Dihydroxy-3-methylbutanoate => 3-Methyl-2-oxobutanoic acid. (R)-2,3-Dihydroxy-3-methylbutanoate <=> 3-Methyl-2-oxobutanoic acid + H2O (R04441, EC 4.2.1.9). Catalysed by dihydroxy-acid dehydratase: SA2016_2442, SA2016_3870.
- 5,6-Dihydrouracil => 3-Ureidopropionate. 5,6-Dihydrouracil + H2O <=> 3-Ureidopropionate (R02269, EC 3.5.2.2). Catalysed by dihydropyrimidinase: SA2016_3823, SA2016_3968.
- Pantetheine => Pantetheine 4'-phosphate. ATP + Pantetheine <=> ADP + Pantetheine 4'-phosphate (R02971, EC 2.7.1.33). Catalysed by type I pantothenate kinase: SA2016_2950.
- N-((R)-Pantothenoyl)-L-cysteine => (R)-4'-Phosphopantothenoyl-L-cysteine. ATP + N-((R)-Pantothenoyl)-L-cysteine <=> ADP + (R)-4'-Phosphopantothenoyl-L-cysteine (R04391, EC 2.7.1.33). Catalysed by type I pantothenate kinase: SA2016_2950.

[Modules complete in this genome]
- Valine/isoleucine biosynthesis, pyruvate => valine / 2-oxobutanoate => isoleucine (M00019)
- Pantothenate biosynthesis, valine/L-aspartate => pantothenate (M00119)
- Coenzyme A biosynthesis, pantothenate => CoA (M00120)
